Two-component system - Sporosarcina thermotolerans
KEGG pathway stho02020
Organism: Sporosarcina thermotolerans (Prokaryotes > Bacteria > Bacilli > Sporosarcina)
Projected from a reference pathway through KEGG orthologs, so not all of it need apply to this organism.
Only part of this genome's gene assignments is listed here.
Class: Environmental Information Processing > Signal transduction

Interactions and regulation (reference wiring, genes placed by orthology):
Orthophosphate is linked to QNH10_16575 [phoR] (relation type not given).
Potassium cation activates QNH10_05300 [kdpD].
Bacitracin/Ramoplanin A2/Vancomycin is linked to QNH10_01395 [liaS] (relation type not given).
Oxygen is linked to QNH10_12515 [resE] (relation type not given).
Bacitracin is linked to QNH10_01070 [bceS] (relation type not given).
QNH10_04860 [mcp] activates QNH10_11865 [cheY] by phosphorylation.
QNH10_12745 [cheR]/QNH10_14345 [cheR] activates QNH10_04860 [mcp] by methylation.
Magnesium cation/Citrate is linked to QNH10_18895 [citS] (relation type not given).
L-Glutamine is linked to QNH10_01965 [glnK] (relation type not given).

Genes:
QNH10_06790: cytochrome ubiquinol oxidase subunit I [K00425; EC 7.1.1.7]
QNH10_12745: protein-glutamate O-methyltransferase CheR [K00575; EC 2.1.1.80]
QNH10_14345: protein-glutamate O-methyltransferase CheR [K00575; EC 2.1.1.80]
QNH10_00390: acetyl-CoA C-acetyltransferase [K00626; EC 2.3.1.9]
QNH10_01360: thiolase family protein [K00626; EC 2.3.1.9]
wecB (QNH10_00245): UDP-N-acetylglucosamine 2-epimerase (non-hydrolyzing) [K01791; EC 5.1.3.14]
QNH10_11145: heme A synthase [K02259; EC 1.17.99.9]
flgM (QNH10_18040): negative regulator of flagellin synthesis FlgM [K02398]
QNH10_20230: nucleotide sugar dehydrogenase [K02472; EC 1.1.1.336]
QNH10_04860: methyl-accepting chemotaxis protein [K03406]
QNH10_11865: response regulator [K03413]
csrA (QNH10_18015): carbon storage regulator [K03563]
QNH10_04065: trypsin-like peptidase domain-containing protein [K04771; EC 3.4.21.107]
QNH10_05405: M15 family metallopeptidase [K07260; EC 3.4.17.14]
QNH10_16575: ATP-binding protein [K07636; EC 2.7.13.3]
QNH10_05300: histidine kinase [K07646; EC 2.7.13.3]
QNH10_12515: ATP-binding protein [K07651; EC 2.7.13.3]
yycF (QNH10_02885): two-component system, OmpR family, response regulator VicR [K07668]
spo0A (QNH10_14920): two-component system, response regulator, stage 0 sporulation protein A [K07699]
QNH10_01965: ATP-binding protein [K07717; EC 2.7.13.3]
QNH10_18210: sensor histidine kinase [K07777; EC 2.7.13.3]
QNH10_07110: sensor histidine kinase [K07778; EC 2.7.13.3]
QNH10_10740: tripartite tricarboxylate transporter permease [K07793]
QNH10_03780: fatty acid desaturase [K10255; EC 1.14.19.23, 1.14.19.45]
QNH10_01395: sensor histidine kinase [K11617; EC 2.7.13.3]
liaF (QNH10_01390): lia operon protein LiaF [K11622]
QNH10_01070: sensor histidine kinase [K11629; EC 2.7.13.3]
QNH10_18135: sensor histidine kinase [K11633; EC 2.7.13.3]
QNH10_18895: sensor histidine kinase [K11637; EC 2.7.13.3]
QNH10_06235: DctP family TRAP transporter solute-binding subunit [K11688]
QNH10_19520: TRAP transporter substrate-binding protein [K11688]
